# FoxO signaling pathway - Camelus bactrianus (Bactrian camel)
KEGG pathway cbai04068
Organism: Camelus bactrianus (Bactrian camel) (Eukaryotes > Animals > Mammals > Artiodactyla)
Genes are placed on KEGG's reference pathway by orthology. The organism may not use every step.
Class: Environmental Information Processing > Signal transduction

The forkhead box O (FOXO) family of transcription factors regulates the expression of genes in cellular physiological events including apoptosis, cell-cycle control, glucose metabolism, oxidative stress resistance, and longevity. A central regulatory mechanism of FOXO proteins is phosphorylation by the serine-threonine kinase Akt/protein kinase B (Akt/PKB), downstream of phosphatidylinositol 3-kinase (PI3K), in response to insulin or several growth factors. Phosphorylation at three conserved residues results in the export of FOXO proteins from the nucleus to the cytoplasm, thereby decreasing expression of FOXO target genes. In contrast, the stress-activated c-Jun N-terminal kinase (JNK) and the energy sensing AMP-activated protein kinase (AMPK), upon oxidative and nutrient stress stimuli phosphorylate and activate FoxOs. Aside from PKB, JNK and AMPK, FOXOs are regulated by multiple players through several post-translational modifications, including phosphorylation, but also acetylation, methylation and ubiquitylation.

Interactions and regulation (reference wiring, genes placed by orthology)
* Key: -> activation, -| inhibition, => induced expression, =| repressed expression, --- binding, -+- dissociation, ..> indirect effect, -/- lost interaction, ... state change.
* TGFB1/TGFB2/TGFB3 -> TGFBR1/TGFBR2
* TGFBR1/TGFBR2 -> SMAD3
* ADP -> STK11
* STK11 -> PRKAA1 group (PRKAA1, PRKAA2, PRKAB2, PRKAB1, PRKAG3, PRKAG2, PRKAG1); FOXO1 group (FOXO1, FOXO3, FOXO4, FOXO6) (phosphorylation)
* PRKAA1 group -> FOXO1 group (phosphorylation)
* AMP -> STK11
* SMAD4 -> SMAD3
* MAPK9/MAPK8/MAPK10 -> FOXO1 group (phosphorylation)
* STK4 -> FOXO1 group (phosphorylation)
* NLK -| FOXO1 group (phosphorylation)
* IGF1 -> IGF1R
* IGF1R -> IRS1/IRS4/105078567 [IRS3]
* IRS1/IRS4/105078567 [IRS3] -> PIK3CA group (PIK3CA, PIK3CB, PIK3CD, PIK3R1, PIK3R3, PIK3R2)
* PIK3CA group -> Phosphatidylinositol-3,4,5-trisphosphate
* Phosphatidylinositol-3,4,5-trisphosphate -> PDPK1
* PDPK1 -> CHUK/IKBKB; AKT2/AKT1/AKT3; SGK1/SGK2/SGK3 (phosphorylation)
* SGK1/SGK2/SGK3 -| FOXO1 group (phosphorylation)
* AKT2/AKT1/AKT3 -> CHUK/IKBKB (phosphorylation)
* AKT2/AKT1/AKT3 -| FOXO1 group (phosphorylation)
* CHUK/IKBKB -| FOXO1 group (phosphorylation)
* CHUK/IKBKB -| PTEN
* PTEN -| Phosphatidylinositol-3,4,5-trisphosphate (dephosphorylation)
* INSR -> IRS1/IRS4/105078567 [IRS3]
* SETD7 -| FOXO1 group (methylation)
* L-Glutamate -> GRM1
* GRM1 --- HOMER1/HOMER2/HOMER3; AGAP2
* HOMER1/HOMER2/HOMER3 -> PIK3CA group (indirect effect)
* AGAP2 -> PIK3CA group (indirect effect)
* IL6 -> STAT3 (indirect effect)
* STAT3 -> FOXO1 group
* IL10 -> STAT3 (indirect effect)
* CSNK1E -> FOXO1 group (phosphorylation)
* MAPK13 group (MAPK13, MAPK14, MAPK12, MAPK11) -> FOXO1 group (phosphorylation)
* CDK2 -| FOXO1 group (phosphorylation)
* PRMT1 -> FOXO1 group (methylation)
* USP7 -| FOXO1 group
* FOXO1 group => CCNB1/CCNB2/CCNB3; CCND1/CCND2; CCNG2; CDKN2B; CDKN2D; CDKN1A; CDKN1B; RBL2; PLK1 group (PLK1, PLK2, PLK3, PLK4); GADD45G/GADD45A/GADD45B; FASLG; BCL2L11; TNFSF10; BCL6; BNIP3; ATG12; GABARAPL1/GABARAP/GABARAPL2; CAT; SOD2; ATM; PCK2/PCK1; G6PC3/G6PC1/G6PC2; IL7R; KLF2; S1PR1/S1PR4; RAG1/RAG2; FBXO25/FBXO32; DEPP1
* EGF -> EGFR
* EGFR -> GRB2
* GRB2 -> SOS2/SOS1
* SOS2/SOS1 -> HRAS/KRAS/NRAS
* HRAS/KRAS/NRAS -> BRAF/RAF1/ARAF
* BRAF/RAF1/ARAF -> MAP2K1/MAP2K2 (phosphorylation)
* MAP2K1/MAP2K2 -> MAPK1/MAPK3 (phosphorylation)
* MAPK1/MAPK3 -| FOXO1 group (phosphorylation)

Genes
* PIK3CA (105063312): LOW QUALITY PROTEIN: phosphatidylinositol 4,5-bisphosphate 3-kinase catalytic subunit alpha isoform [K00922; EC 2.7.1.153]
* PIK3CB (105066839): LOW QUALITY PROTEIN: phosphatidylinositol 4,5-bisphosphate 3-kinase catalytic subunit beta isoform [K00922; EC 2.7.1.153]
* PIK3CD (105071167): LOW QUALITY PROTEIN: phosphatidylinositol 4,5-bisphosphate 3-kinase catalytic subunit delta isoform [K00922; EC 2.7.1.153]
* G6PC3 (105072558): glucose-6-phosphatase 3 [K01084; EC 3.1.3.9]
* G6PC1 (105080088): LOW QUALITY PROTEIN: glucose-6-phosphatase [K01084; EC 3.1.3.9]
* G6PC2 (105081978): glucose-6-phosphatase 2 isoform X1 [K01084; EC 3.1.3.9]
* PTEN (105081861): phosphatidylinositol 3,4,5-trisphosphate 3-phosphatase and dual-specificity protein phosphatase PTEN [K01110; EC 3.1.3.16, 3.1.3.48, 3.1.3.67]
* PCK2 (105068796): phosphoenolpyruvate carboxykinase [GTP], mitochondrial [K01596; EC 4.1.1.32]
* PCK1 (105071815): phosphoenolpyruvate carboxykinase, cytosolic [GTP] [K01596; EC 4.1.1.32]
* CDK2 (105075910): cyclin-dependent kinase 2 isoform X1 [K02206; EC 2.7.11.22]
* PIK3R1 (105064416): phosphatidylinositol 3-kinase regulatory subunit alpha [K02649]
* PIK3R3 (105065663): phosphatidylinositol 3-kinase regulatory subunit gamma [K02649]
* PIK3R2 (105082679): phosphatidylinositol 3-kinase regulatory subunit beta [K02649]
* HRAS (105069943): GTPase HRas isoform X1 [K02833]
* SOS2 (105078489): son of sevenless homolog 2 [K03099]
* SOS1 (105078987): son of sevenless homolog 1 [K03099]
* CAT (105076516): catalase [K03781; EC 1.11.1.6]
* SKP2 (105069411): S-phase kinase-associated protein 2 [K03875]
* S1PR1 (105065364): sphingosine 1-phosphate receptor 1 [K04288]
* S1PR4 (105078373): sphingosine 1-phosphate receptor 4 [K04293]
* EGF (105067960): pro-epidermal growth factor isoform X1 [K04357]
* EGFR (105067674): epidermal growth factor receptor [K04361; EC 2.7.10.1]
* GRB2 (105065653): growth factor receptor-bound protein 2 [K04364]
* BRAF (105063019): serine/threonine-protein kinase B-raf [K04365; EC 2.7.11.1]
* RAF1 (105067475): RAF proto-oncogene serine/threonine-protein kinase isoform X1 [K04366; EC 2.7.11.1]
* MAP2K1 (105069422): dual specificity mitogen-activated protein kinase kinase 1 [K04368; EC 2.7.12.2]
* MAP2K2 (105078209): dual specificity mitogen-activated protein kinase kinase 2 [K04369; EC 2.7.12.2]
* MAPK1 (105069349): mitogen-activated protein kinase 1 [K04371; EC 2.7.11.24]
* MAPK3 (105082839): mitogen-activated protein kinase 3 [K04371; EC 2.7.11.24]
* TGFBR2 (105072636): TGF-beta receptor type-2 [K04388; EC 2.7.11.30]
* FASLG (105070302): tumor necrosis factor ligand superfamily member 6 isoform X1 [K04389]
* GADD45G (105065425): growth arrest and DNA damage-inducible protein GADD45 gamma [K04402]
* GADD45A (105075552): growth arrest and DNA damage-inducible protein GADD45 alpha [K04402]
* GADD45B (105078165): growth arrest and DNA damage-inducible protein GADD45 beta [K04402]
* STK4 (105071910): serine/threonine-protein kinase 4 [K04411]
* MAPK9 (105062001): mitogen-activated protein kinase 9 isoform X1 [K04440; EC 2.7.11.24]
* MAPK8 (105075609): mitogen-activated protein kinase 8 isoform X1 [K04440; EC 2.7.11.24]
* MAPK10 (105077723): mitogen-activated protein kinase 10 isoform X1 [K04440; EC 2.7.11.24]
* MAPK13 (105064175): mitogen-activated protein kinase 13 [K04441; EC 2.7.11.24]
* MAPK14 (105064176): mitogen-activated protein kinase 14 isoform X1 [K04441; EC 2.7.11.24]
* MAPK12 (105070806): mitogen-activated protein kinase 12 isoform X1 [K04441; EC 2.7.11.24]
* MAPK11 (105070807): mitogen-activated protein kinase 11 [K04441; EC 2.7.11.24]
* AKT2 (105062855): RAC-beta serine/threonine-protein kinase [K04456; EC 2.7.11.1]
* AKT1 (105079975): RAC-alpha serine/threonine-protein kinase [K04456; EC 2.7.11.1]
* AKT3 (105083596): RAC-gamma serine/threonine-protein kinase [K04456; EC 2.7.11.1]
* CHUK (105081887): inhibitor of nuclear factor kappa-B kinase subunit alpha [K04467; EC 2.7.11.10]
* NLK (105071635): serine/threonine-protein kinase NLK [K04468; EC 2.7.11.24]
* CREBBP (105064798): CREB-binding protein [K04498; EC 2.3.1.48]
* EP300 (105073084): LOW QUALITY PROTEIN: histone acetyltransferase p300 [K04498; EC 2.3.1.48]
* SMAD4 (105073943): mothers against decapentaplegic homolog 4 [K04501]
* CCND1 (105070367): G1/S-specific cyclin-D1 [K04503]
* INSR (105078270): insulin receptor isoform X1 [K04527; EC 2.7.10.1]
* SOD2 (105077361): superoxide dismutase [Mn], mitochondrial [K04564; EC 1.15.1.1]
* GRM1 (105077300): metabotropic glutamate receptor 1 isoform X1 [K04603]
* TGFBR1 (105067391): TGF-beta receptor type-1 [K04674; EC 2.7.11.30]
* CDKN2B (105071281): cyclin-dependent kinase 4 inhibitor B [K04685]
* STAT3 (105080116): signal transducer and activator of transcription 3 [K04692]
* TNFSF10 (105063300): tumor necrosis factor ligand superfamily member 10 [K04721]
* ATM (105080329): serine-protein kinase ATM [K04728; EC 2.7.11.1]
* IL7R (105069416): interleukin-7 receptor subunit alpha [K05072]
* IGF1R (105075161): insulin-like growth factor 1 receptor [K05087; EC 2.7.10.1]
* IL6 (105079801): interleukin-6 [K05405]
* IL10 (105075425): interleukin-10 [K05443]
* IGF1 (105075052): insulin-like growth factor I isoform X1 [K05459]
* CCNB1 (105064414): G2/mitotic-specific cyclin-B1 [K05868]
* PDPK1 (105064838): 3-phosphoinositide-dependent protein kinase 1 [K06276; EC 2.7.11.1]
* CDKN2D (105068387): cyclin-dependent kinase inhibitor 2D [K06623]
* CDKN1B (105062235): cyclin-dependent kinase inhibitor 1B [K06624]
* CDKN1A (105064166): cyclin-dependent kinase inhibitor 1 [K06625]
* PLK1 (105073670): serine/threonine-protein kinase PLK1 [K06631; EC 2.7.11.21]
* MDM2 (105081337): E3 ubiquitin-protein ligase Mdm2 isoform X1 [K06643; EC 2.3.2.27]
* SLC2A4 (105077487): solute carrier family 2, facilitated glucose transporter member 4 [K07191]
* PRKAA1 (105070805): 5'-AMP-activated protein kinase catalytic subunit alpha-1 [K07198; EC 2.7.11.31]
* PRKAA2 (105071667): 5'-AMP-activated protein kinase catalytic subunit alpha-2 [K07198; EC 2.7.11.31]
* PRKAB2 (105079157): 5'-AMP-activated protein kinase subunit beta-2 isoform X1 [K07199]
* PRKAB1 (105080553): 5'-AMP-activated protein kinase subunit beta-1 [K07199]
* PRKAG3 (105064024): 5'-AMP-activated protein kinase subunit gamma-3 isoform X1 [K07200]
* PRKAG2 (105067027): 5'-AMP-activated protein kinase subunit gamma-2 [K07200]
* PRKAG1 (105076196): 5'-AMP-activated protein kinase subunit gamma-1 isoform X1 [K07200]
* FOXO1 (105066187): forkhead box protein O1 [K07201]
* IKBKB (105071245): inhibitor of nuclear factor kappa-B kinase subunit beta [K07209; EC 2.7.11.10]
* STK11 (105078127): serine/threonine-protein kinase STK11 [K07298; EC 2.7.11.1]
* KRAS (105062297): GTPase KRas [K07827]
* NRAS (105079555): GTPase NRas [K07828]
* ATG12 (105082045): ubiquitin-like protein ATG12 [K08336]
* GABARAPL1 (105062205): gamma-aminobutyric acid receptor-associated protein-like 1 [K08341]
* GABARAP (105077483): gamma-aminobutyric acid receptor-associated protein [K08341]
* GABARAPL2 (105078709): gamma-aminobutyric acid receptor-associated protein-like 2 [K08341]
* ARAF (105079376): LOW QUALITY PROTEIN: serine/threonine-protein kinase A-Raf [K08845; EC 2.7.11.1]
* PLK2 (105077792): serine/threonine-protein kinase PLK2 [K08861; EC 2.7.11.21]
* PLK3 (105061948): serine/threonine-protein kinase PLK3 [K08862; EC 2.7.11.21]
* PLK4 (105067101): serine/threonine-protein kinase PLK4 isoform X1 [K08863; EC 2.7.11.21]
* CSNK1E (105073123): LOW QUALITY PROTEIN: casein kinase I isoform epsilon [K08960; EC 2.7.11.1]
* FOXG1 (105075272): forkhead box protein G1 [K09385]
* FOXO3 (105077103): forkhead box protein O3 [K09408]
* CCNG2 (105080349): cyclin G2 [K10146]
* CCND2 (105076506): G1/S-specific cyclin-D2 [K10151]
* FBXO25 (105075962): F-box protein 25/32 [K10305]
* FBXO32 (105082919): F-box protein 25/32 [K10305]
* RAG1 (105076499): V(D)J recombination-activating protein 1 [K10628; EC 2.3.2.27]
* RAG2 (105076496): recombination-activating protein 2 [K10988]
* SIRT1 (105066389): NAD-dependent protein deacetylase sirtuin-1 [K11411; EC 2.3.1.286]
* SETD7 (105068694): histone-lysine N-methyltransferase SETD7 [K11431; EC 2.1.1.364]
* PRMT1 (105062769): protein arginine N-methyltransferase 1 [K11434; EC 2.1.1.319]
* USP7 (105074103): ubiquitin carboxyl-terminal hydrolase 7 [K11838; EC 3.4.19.12]
* FOXO4 (105083692): forkhead box protein O4 [K12358]
* SGK1 (105077247): serine/threonine-protein kinase Sgk1 isoform X1 [K13302; EC 2.7.11.1]
* SGK2 (105071932): serine/threonine-protein kinase Sgk2 [K13303; EC 2.7.11.1]
* SGK3 (105081451): serine/threonine-protein kinase Sgk3 isoform X1 [K13304; EC 2.7.11.1]
* TGFB1 (105062879): transforming growth factor beta-1 [K13375]
* TGFB2 (105083972): transforming growth factor beta-2 isoform X1 [K13376]
* TGFB3 (105075375): LOW QUALITY PROTEIN: transforming growth factor beta-3 [K13377]
* HOMER1 (105064346): homer protein homolog 1 [K15010]
* HOMER2 (105069252): homer protein homolog 2 [K15010]
* HOMER3 (105082593): LOW QUALITY PROTEIN: homer protein homolog 3 [K15010]
* BNIP3 (105067087): BCL2/adenovirus E1B 19 kDa protein-interacting protein 3 [K15464]
* BCL6 (105072345): B-cell lymphoma 6 protein [K15618]
* IRS1 (105064075): insulin receptor substrate 1 [K16172]
* RBL2 (105075725): retinoblastoma-like protein 2 [K16332]
* BCL2L11 (105072152): bcl-2-like protein 11 isoform X1 [K16341]
* 105078567: uncharacterized protein LOC105078567 [K17445]
* IRS4 (105061987): insulin receptor substrate 4 [K17446]
* KLF2 (105082528): Krueppel-like factor 2 [K17845]
* FOXO6 (105072859): forkhead box protein O6 [K17847]
* AGAP2 (105062139): arf-GAP with GTPase, ANK repeat and PH domain-containing protein 2 [K17848]
* CCNB2 (105080458): G2/mitotic-specific cyclin-B2 [K21770]
* CCNB3 (105076105): G2/mitotic-specific cyclin-B3 [K21771]
* SMAD3 (105069467): mothers against decapentaplegic homolog 3 [K23605]
* DEPP1 (105078517): protein DEPP1 [K27679]
